# Teichoic acid biosynthesis - Methylococcus mesophilus
KEGG pathway mmeo00552
Organism: Methylococcus mesophilus (Prokaryotes > Bacteria > other Gammaproteobacteria > Methylococcus)
Projected from a reference pathway through KEGG orthologs, so not all of it need apply to this organism.
Class: Metabolism > Glycan biosynthesis and metabolism

Teichoic acids (TAs) are a class of cell surface glycopolymers found in the cell wall of Gram-positive bacteria. They are anionic polymers consisting of glycerol phosphate (GroP) or ribitol phosphate (RboP) repeat units linked by phosphodiester bonds. There are two types of teichoic acids: wall teichoic acid (WTA), which is attached to peptidoglycan by a disaccharide linkage unit, and lipoteichoic acid (LTA), which is attached to the plasma membrane by the Glc-DAG anchor. The repat units of both WTA and LTA may further be modified by glycosyl residues and/or D-alanine esters, generating structural variations.

[Reactions]
di-trans,poly-cis-Undecaprenyl diphosphate => di-trans,poly-cis-Undecaprenyl phosphate. di-trans,poly-cis-Undecaprenyl diphosphate + H2O <=> di-trans,poly-cis-Undecaprenyl phosphate + Orthophosphate (R05627, EC 3.6.1.27). Catalysed by undecaprenyl-diphosphatase: OOT43_07670; undecaprenyl-diphosphatase: OOT43_13450.
UDP-N-acetyl-D-glucosamine + di-trans,poly-cis-Undecaprenyl phosphate => N-Acetyl-alpha-D-glucosaminyl-diphospho-ditrans,octacis-undecaprenol. UDP-N-acetyl-D-glucosamine + di-trans,poly-cis-Undecaprenyl phosphate <=> N-Acetyl-alpha-D-glucosaminyl-diphospho-ditrans,octacis-undecaprenol + UMP (R12859, EC 2.7.8.33). Catalysed by UDP-GlcNAc:undecaprenyl-phosphate/decaprenyl-phosphate GlcNAc-1-phosphate transferase: OOT43_18595.

[Compounds on the reference map, across all species]
UDP-N-acetyl-alpha-D-glucosamine; Choline; D-Alanine; CDP-choline; Phosphatidylglycerol; CDP-glycerol; Choline phosphate; 1,2-Diacyl-sn-glycerol; CDP-ribitol; di-trans,poly-cis-Undecaprenyl diphosphate; UDP-2-acetamido-4-dehydro-2,6-dideoxyglucose; di-trans,poly-cis-Undecaprenyl phosphate; N-Acetyl-beta-D-mannosaminyl-(1->4)-N-acetyl-alpha-D-glucosaminyl-diphospho-ditrans,octacis-undecaprenol; UDP-D-glucose; UDP-D-galactose; UDP-N-acetyl-D-glucosamine; UDP-N-acetyl-D-galactosamine; UDP-N-acetyl-D-mannosamine; beta-GlcNAc-P-undecaprenol; N-Acetyl-alpha-D-glucosaminyl-diphospho-ditrans,octacis-undecaprenol; 4-O-[(2R)-1-Glycerophospho]-N-acetyl-beta-D-mannosaminyl-(1->4)-N-acetyl-alpha-D-glucosaminyl-diphospho-ditrans,octacis-undecaprenol; PolyGroP-WTA; alpha-Glycosylated WTA; Und-PP-GlcNAc-ManNAc-GroP-RboP; PolyRboP-WTA; beta-Glycosylated WTA; (Ala)1 (Glc)1 (GlcNAc)1 (Gro)1 (ManNAc)1 (Rib-ol)2 (*)1 (P)3 (PP-Und)1; (GlcNAc)1 (Gro)2 (ManNAc)1 (P)2 (PP-Und)1; (GlcNAc)1 (Gro)2 (ManNAc)1 (Rib-ol)1 (*)1 (P)3 (PP-Und)1; alpha-O-GlcNAcylated WTA; (Ala)1 (GlcNAc)2 (Gro)2 (ManNAc)1 (Rib-ol)1 (*)1 (P)3 (PP-Und)1; beta-O-GlcNAcylated WTA; (Ala)1 (GlcNAc)2 (Gro)2 (ManNAc)1 (Rib-ol)1 (*)1 (P)3 (PP-Und)1; (GlcNAc)2 (Gro)2 (ManNAc)1 (Rib-ol)1 (*)1 (P)3 (PP-Und)1; (Ala)1 (GlcNAc)2 (Gro)2 (ManNAc)1 (Rib-ol)1 (*)1 (P)3 (PP-Und)1; (Ala)1 (Glc)1 (GlcNAc)1 (Gro)2 (ManNAc)1 (*)1 (P)2 (PP-Und)1; beta-Glc-DAG; Glc2-DAG; GroP-Glc2DAG; Polyglycerolphosphate lipoteichoic acid; (DAG)1 (Glc)2 (GlcNAc)1 (Gro)2 (*)1 (P)2; (Ala)1 (DAG)1 (Glc)2 (GlcNAc)1 (Gro)2 (*)1 (P)2; alpha-Glc-DAG; GalGlc-DAG; GroP-Gal-Glc-DAG; Polyglycerolphosphate lipoteichoic acid; Und-P-Gal; (DAG)1 (Gal)2 (Glc)1 (Gro)2 (*)1 (P)2; (Ala)1 (DAG)1 (Gal)2 (Glc)1 (Gro)2 (*)1 (P)2; UDP-AATGal; (FucNAc4N)1 (PP-Und)1; (FucNAc4N)1 (Glc)1 (PP-Und)1; (FucNAc4N)1 (Glc)1 (Rib-ol)1 (P)1 (PP-Und)1; (FucNAc4N)1 (GalNAc)1 (Glc)1 (Rib-ol)1 (P)1 (PP-Und)1; (FucNAc4N)1 (GalNAc)2 (Glc)1 (Rib-ol)1 (P)1 (PP-Und)1; (Cho)1 (FucNAc4N)1 (GalNAc)2 (Glc)1 (Rib-ol)1 (P)2 (PP-Und)1; (Cho)2 (FucNAc4N)1 (GalNAc)2 (Glc)1 (Rib-ol)1 (P)3 (PP-Und)1; (Cho)4 (FucNAc4N)2 (GalNAc)4 (Glc)2 (Rib-ol)2 (*)1 (P)6 (PP-Und)1; (Cho)4 (DAG)1 (FucNAc4N)2 (GalNAc)4 (Glc)3 (Rib-ol)2 (*)1 (P)6

[Related pathways]
Glycerolipid metabolism; Terpenoid backbone biosynthesis
